Nucleotide metabolism > purines > catabolism > allantoate amidohydrolase (AAH)
Helianthus annuus, MapMan bin assignment (PLAZA 5.0)

Identifier: 6.1.5.8
Parent bin: Nucleotide metabolism > purines > catabolism

Genes assigned to this bin (1):
- HanXRQChr12g0378241
